CMP-3-deoxy-D-manno-octulosonate biosynthesis in Sphingobacterium allocomposti

Class: Nucleotide-sugar biosynthesis. Proteins placed by automatic annotation (unreviewed entries).

Sub-pathway: CMP-3-deoxy-D-manno-octulosonate from 3-deoxy-D-manno-octulosonate and CTP
Step 1 of 1: 3-deoxy-manno-octulosonate cytidylyltransferase (EC 2.7.7.38). Genes: kdsB (BC792_12779, A0A5S5D0B1)
  3-deoxy-alpha-D-manno-oct-2-ulosonate + CTP = CMP-3-deoxy-beta-D-manno-octulosonate + diphosphate [RHEA:23448]
